LPS core biosynthesis in Bordetella genomosp. 4

Class: Bacterial outer membrane biogenesis. Proteins placed by automatic annotation (unreviewed entries).

Member: lipid IVA 3-deoxy-D-manno-octulosonic acid transferase (EC 2.4.99.12). Genes: CAL20_25205 (A0A261TK96)
  lipid IVA (E. coli) + CMP-3-deoxy-beta-D-manno-octulosonate = alpha-Kdo-(2->6)-lipid IVA (E. coli) + CMP + H(+) [RHEA:28066]
Member: 3-deoxy-D-manno-octulosonic acid kinase (EC 2.7.1.166). Genes: kdkA (CAL20_08925, A0A261U758)
  an alpha-Kdo-(2->6)-lipid IVA + ATP = a 4-O-phospho-alpha-Kdo-(2->6)-lipid IVA + ADP + H(+) [RHEA:74271]
